FANhyb_rscf00000522.1.g00012.1 targets (part 4 of 4)
Fragaria x ananassa, PlantRegMap

Method: promoter scan with the factor's binding motif, no further support

Genes with the motif in their promoter, continued:
FANhyb_rscf00000253.1.g00004.1 FANhyb_rscf00000256.1.g00002.1 FANhyb_rscf00000256.1.g00003.1 FANhyb_rscf00000257.1.g00012.1 FANhyb_rscf00000262.1.g00012.1 FANhyb_rscf00000264.1.g00001.1 FANhyb_rscf00000264.1.g00002.1 FANhyb_rscf00000264.1.g00006.1 FANhyb_rscf00000264.1.g00007.1 FANhyb_rscf00000266.1.g00010.1 FANhyb_rscf00000266.1.g00014.1 FANhyb_rscf00000267.1.g00006.1 FANhyb_rscf00000271.1.g00006.1 FANhyb_rscf00000275.1.g00006.1 FANhyb_rscf00000275.1.g00007.1 FANhyb_rscf00000280.1.g00003.1 FANhyb_rscf00000281.1.g00001.1 FANhyb_rscf00000282.1.g00007.1 FANhyb_rscf00000284.1.g00006.1 FANhyb_rscf00000285.1.g00009.1 FANhyb_rscf00000286.1.g00003.1 FANhyb_rscf00000291.1.g00002.1 FANhyb_rscf00000293.1.g00008.1 FANhyb_rscf00000293.1.g00009.1 FANhyb_rscf00000295.1.g00005.1
FANhyb_rscf00000297.1.g00004.1 FANhyb_rscf00000297.1.g00010.1 FANhyb_rscf00000299.1.g00005.1 FANhyb_rscf00000300.1.g00004.1 FANhyb_rscf00000300.1.g00006.1 FANhyb_rscf00000305.1.g00001.1 FANhyb_rscf00000305.1.g00003.1 FANhyb_rscf00000307.1.g00003.1 FANhyb_rscf00000307.1.g00011.1 FANhyb_rscf00000309.1.g00004.1 FANhyb_rscf00000310.1.g00002.1 FANhyb_rscf00000310.1.g00006.1 FANhyb_rscf00000313.1.g00002.1 FANhyb_rscf00000313.1.g00006.1 FANhyb_rscf00000313.1.g00007.1 FANhyb_rscf00000313.1.g00017.1 FANhyb_rscf00000314.1.g00012.1 FANhyb_rscf00000315.1.g00009.1 FANhyb_rscf00000318.1.g00009.1 FANhyb_rscf00000322.1.g00001.1 FANhyb_rscf00000322.1.g00002.1 FANhyb_rscf00000322.1.g00003.1 FANhyb_rscf00000323.1.g00001.1 FANhyb_rscf00000323.1.g00015.1 FANhyb_rscf00000324.1.g00008.1
FANhyb_rscf00000327.1.g00008.1 FANhyb_rscf00000328.1.g00007.1 FANhyb_rscf00000330.1.g00004.1 FANhyb_rscf00000333.1.g00005.1 FANhyb_rscf00000333.1.g00008.1 FANhyb_rscf00000334.1.g00007.1 FANhyb_rscf00000335.1.g00011.1 FANhyb_rscf00000335.1.g00012.1 FANhyb_rscf00000336.1.g00005.1 FANhyb_rscf00000336.1.g00008.1 FANhyb_rscf00000338.1.g00009.1 FANhyb_rscf00000339.1.g00006.1 FANhyb_rscf00000339.1.g00007.1 FANhyb_rscf00000341.1.g00007.1 FANhyb_rscf00000350.1.g00003.1 FANhyb_rscf00000350.1.g00007.1 FANhyb_rscf00000351.1.g00005.1 FANhyb_rscf00000351.1.g00010.1 FANhyb_rscf00000352.1.g00005.1 FANhyb_rscf00000354.1.g00011.1 FANhyb_rscf00000355.1.g00005.1 FANhyb_rscf00000359.1.g00001.1 FANhyb_rscf00000361.1.g00006.1 FANhyb_rscf00000367.1.g00004.1 FANhyb_rscf00000368.1.g00004.1
FANhyb_rscf00000372.1.g00012.1 FANhyb_rscf00000376.1.g00005.1 FANhyb_rscf00000378.1.g00009.1 FANhyb_rscf00000381.1.g00006.1 FANhyb_rscf00000382.1.g00005.1 FANhyb_rscf00000382.1.g00006.1 FANhyb_rscf00000386.1.g00004.1 FANhyb_rscf00000388.1.g00006.1 FANhyb_rscf00000389.1.g00005.1 FANhyb_rscf00000389.1.g00010.1 FANhyb_rscf00000390.1.g00006.1 FANhyb_rscf00000390.1.g00007.1 FANhyb_rscf00000392.1.g00001.1 FANhyb_rscf00000395.1.g00001.1 FANhyb_rscf00000399.1.g00007.1 FANhyb_rscf00000402.1.g00002.1 FANhyb_rscf00000402.1.g00003.1 FANhyb_rscf00000402.1.g00004.1 FANhyb_rscf00000402.1.g00005.1 FANhyb_rscf00000404.1.g00004.1 FANhyb_rscf00000407.1.g00003.1 FANhyb_rscf00000409.1.g00003.1 FANhyb_rscf00000409.1.g00007.1 FANhyb_rscf00000410.1.g00007.1 FANhyb_rscf00000410.1.g00008.1
FANhyb_rscf00000414.1.g00002.1 FANhyb_rscf00000414.1.g00005.1 FANhyb_rscf00000415.1.g00007.1 FANhyb_rscf00000415.1.g00008.1 FANhyb_rscf00000415.1.g00009.1 FANhyb_rscf00000417.1.g00004.1 FANhyb_rscf00000418.1.g00004.1 FANhyb_rscf00000419.1.g00003.1 FANhyb_rscf00000425.1.g00006.1 FANhyb_rscf00000430.1.g00001.1 FANhyb_rscf00000432.1.g00006.1 FANhyb_rscf00000432.1.g00007.1 FANhyb_rscf00000432.1.g00010.1 FANhyb_rscf00000434.1.g00010.1 FANhyb_rscf00000436.1.g00002.1 FANhyb_rscf00000436.1.g00008.1 FANhyb_rscf00000438.1.g00005.1 FANhyb_rscf00000441.1.g00007.1 FANhyb_rscf00000445.1.g00009.1 FANhyb_rscf00000446.1.g00004.1 FANhyb_rscf00000449.1.g00010.1 FANhyb_rscf00000451.1.g00002.1 FANhyb_rscf00000451.1.g00004.1 FANhyb_rscf00000453.1.g00006.1 FANhyb_rscf00000454.1.g00003.1
FANhyb_rscf00000454.1.g00004.1 FANhyb_rscf00000462.1.g00001.1 FANhyb_rscf00000468.1.g00006.1 FANhyb_rscf00000470.1.g00003.1 FANhyb_rscf00000475.1.g00004.1 FANhyb_rscf00000478.1.g00009.1 FANhyb_rscf00000480.1.g00006.1 FANhyb_rscf00000481.1.g00010.1 FANhyb_rscf00000482.1.g00008.1 FANhyb_rscf00000482.1.g00009.1 FANhyb_rscf00000484.1.g00006.1 FANhyb_rscf00000490.1.g00007.1 FANhyb_rscf00000490.1.g00008.1 FANhyb_rscf00000493.1.g00005.1 FANhyb_rscf00000494.1.g00001.1 FANhyb_rscf00000505.1.g00003.1 FANhyb_rscf00000505.1.g00004.1 FANhyb_rscf00000506.1.g00011.1 FANhyb_rscf00000510.1.g00007.1 FANhyb_rscf00000513.1.g00007.1 FANhyb_rscf00000517.1.g00001.1 FANhyb_rscf00000519.1.g00004.1 FANhyb_rscf00000524.1.g00005.1 FANhyb_rscf00000526.1.g00006.1 FANhyb_rscf00000527.1.g00007.1
FANhyb_rscf00000530.1.g00005.1 FANhyb_rscf00000530.1.g00008.1 FANhyb_rscf00000530.1.g00009.1 FANhyb_rscf00000530.1.g00011.1 FANhyb_rscf00000531.1.g00004.1 FANhyb_rscf00000533.1.g00007.1 FANhyb_rscf00000533.1.g00008.1 FANhyb_rscf00000536.1.g00001.1 FANhyb_rscf00000538.1.g00002.1 FANhyb_rscf00000540.1.g00005.1 FANhyb_rscf00000542.1.g00003.1 FANhyb_rscf00000542.1.g00004.1 FANhyb_rscf00000544.1.g00003.1 FANhyb_rscf00000544.1.g00004.1 FANhyb_rscf00000545.1.g00002.1 FANhyb_rscf00000547.1.g00001.1 FANhyb_rscf00000551.1.g00001.1 FANhyb_rscf00000551.1.g00002.1 FANhyb_rscf00000552.1.g00005.1 FANhyb_rscf00000556.1.g00007.1 FANhyb_rscf00000557.1.g00006.1 FANhyb_rscf00000559.1.g00008.1 FANhyb_rscf00000563.1.g00005.1 FANhyb_rscf00000563.1.g00006.1 FANhyb_rscf00000565.1.g00002.1
FANhyb_rscf00000566.1.g00008.1 FANhyb_rscf00000573.1.g00001.1 FANhyb_rscf00000573.1.g00009.1 FANhyb_rscf00000575.1.g00001.1 FANhyb_rscf00000577.1.g00001.1 FANhyb_rscf00000577.1.g00003.1 FANhyb_rscf00000579.1.g00001.1 FANhyb_rscf00000579.1.g00006.1 FANhyb_rscf00000581.1.g00002.1 FANhyb_rscf00000581.1.g00004.1 FANhyb_rscf00000581.1.g00006.1 FANhyb_rscf00000584.1.g00006.1 FANhyb_rscf00000585.1.g00003.1 FANhyb_rscf00000590.1.g00003.1 FANhyb_rscf00000593.1.g00001.1 FANhyb_rscf00000593.1.g00002.1 FANhyb_rscf00000594.1.g00006.1 FANhyb_rscf00000596.1.g00001.1 FANhyb_rscf00000597.1.g00005.1 FANhyb_rscf00000598.1.g00002.1 FANhyb_rscf00000598.1.g00004.1 FANhyb_rscf00000598.1.g00009.1 FANhyb_rscf00000598.1.g00010.1 FANhyb_rscf00000605.1.g00002.1 FANhyb_rscf00000606.1.g00003.1
FANhyb_rscf00000606.1.g00004.1 FANhyb_rscf00000607.1.g00004.1 FANhyb_rscf00000607.1.g00005.1 FANhyb_rscf00000608.1.g00005.1 FANhyb_rscf00000608.1.g00006.1 FANhyb_rscf00000611.1.g00001.1 FANhyb_rscf00000611.1.g00003.1 FANhyb_rscf00000611.1.g00008.1 FANhyb_rscf00000614.1.g00011.1 FANhyb_rscf00000620.1.g00002.1 FANhyb_rscf00000623.1.g00004.1 FANhyb_rscf00000623.1.g00005.1 FANhyb_rscf00000626.1.g00006.1 FANhyb_rscf00000632.1.g00002.1 FANhyb_rscf00000632.1.g00005.1 FANhyb_rscf00000636.1.g00002.1 FANhyb_rscf00000636.1.g00006.1 FANhyb_rscf00000637.1.g00003.1 FANhyb_rscf00000642.1.g00002.1 FANhyb_rscf00000643.1.g00002.1 FANhyb_rscf00000645.1.g00005.1 FANhyb_rscf00000648.1.g00002.1 FANhyb_rscf00000648.1.g00005.1 FANhyb_rscf00000650.1.g00001.1 FANhyb_rscf00000650.1.g00004.1
FANhyb_rscf00000653.1.g00007.1 FANhyb_rscf00000655.1.g00001.1 FANhyb_rscf00000655.1.g00002.1 FANhyb_rscf00000655.1.g00006.1 FANhyb_rscf00000660.1.g00006.1 FANhyb_rscf00000660.1.g00007.1 FANhyb_rscf00000661.1.g00001.1 FANhyb_rscf00000670.1.g00004.1 FANhyb_rscf00000673.1.g00003.1 FANhyb_rscf00000676.1.g00002.1 FANhyb_rscf00000677.1.g00002.1 FANhyb_rscf00000677.1.g00003.1 FANhyb_rscf00000678.1.g00001.1 FANhyb_rscf00000682.1.g00005.1 FANhyb_rscf00000687.1.g00001.1 FANhyb_rscf00000688.1.g00003.1 FANhyb_rscf00000691.1.g00004.1 FANhyb_rscf00000695.1.g00003.1 FANhyb_rscf00000695.1.g00006.1 FANhyb_rscf00000698.1.g00005.1 FANhyb_rscf00000699.1.g00005.1 FANhyb_rscf00000700.1.g00005.1 FANhyb_rscf00000705.1.g00003.1 FANhyb_rscf00000705.1.g00004.1 FANhyb_rscf00000707.1.g00002.1
FANhyb_rscf00000722.1.g00003.1 FANhyb_rscf00000722.1.g00008.1 FANhyb_rscf00000729.1.g00008.1 FANhyb_rscf00000742.1.g00001.1 FANhyb_rscf00000742.1.g00006.1 FANhyb_rscf00000742.1.g00007.1 FANhyb_rscf00000747.1.g00007.1 FANhyb_rscf00000748.1.g00004.1 FANhyb_rscf00000754.1.g00003.1 FANhyb_rscf00000755.1.g00004.1 FANhyb_rscf00000756.1.g00005.1 FANhyb_rscf00000757.1.g00004.1 FANhyb_rscf00000757.1.g00005.1 FANhyb_rscf00000758.1.g00004.1 FANhyb_rscf00000758.1.g00005.1 FANhyb_rscf00000764.1.g00001.1 FANhyb_rscf00000764.1.g00004.1 FANhyb_rscf00000764.1.g00005.1 FANhyb_rscf00000764.1.g00006.1 FANhyb_rscf00000765.1.g00001.1 FANhyb_rscf00000765.1.g00004.1 FANhyb_rscf00000771.1.g00001.1 FANhyb_rscf00000772.1.g00006.1 FANhyb_rscf00000772.1.g00007.1 FANhyb_rscf00000773.1.g00005.1
FANhyb_rscf00000774.1.g00006.1 FANhyb_rscf00000782.1.g00005.1 FANhyb_rscf00000782.1.g00006.1 FANhyb_rscf00000784.1.g00007.1 FANhyb_rscf00000785.1.g00006.1 FANhyb_rscf00000787.1.g00004.1 FANhyb_rscf00000793.1.g00007.1 FANhyb_rscf00000794.1.g00006.1 FANhyb_rscf00000800.1.g00007.1 FANhyb_rscf00000806.1.g00002.1 FANhyb_rscf00000806.1.g00003.1 FANhyb_rscf00000808.1.g00003.1 FANhyb_rscf00000810.1.g00004.1 FANhyb_rscf00000813.1.g00001.1 FANhyb_rscf00000813.1.g00003.1 FANhyb_rscf00000814.1.g00006.1 FANhyb_rscf00000815.1.g00003.1 FANhyb_rscf00000818.1.g00003.1 FANhyb_rscf00000818.1.g00004.1 FANhyb_rscf00000822.1.g00004.1 FANhyb_rscf00000828.1.g00005.1 FANhyb_rscf00000829.1.g00001.1 FANhyb_rscf00000830.1.g00002.1 FANhyb_rscf00000831.1.g00001.1 FANhyb_rscf00000834.1.g00006.1
FANhyb_rscf00000836.1.g00006.1 FANhyb_rscf00000840.1.g00005.1 FANhyb_rscf00000843.1.g00004.1 FANhyb_rscf00000844.1.g00001.1 FANhyb_rscf00000857.1.g00002.1 FANhyb_rscf00000864.1.g00001.1 FANhyb_rscf00000866.1.g00001.1 FANhyb_rscf00000866.1.g00002.1 FANhyb_rscf00000867.1.g00002.1 FANhyb_rscf00000868.1.g00001.1 FANhyb_rscf00000868.1.g00002.1 FANhyb_rscf00000876.1.g00004.1 FANhyb_rscf00000885.1.g00005.1 FANhyb_rscf00000891.1.g00003.1 FANhyb_rscf00000904.1.g00006.1 FANhyb_rscf00000905.1.g00002.1 FANhyb_rscf00000909.1.g00008.1 FANhyb_rscf00000910.1.g00004.1 FANhyb_rscf00000913.1.g00001.1 FANhyb_rscf00000915.1.g00001.1 FANhyb_rscf00000916.1.g00003.1 FANhyb_rscf00000920.1.g00007.1 FANhyb_rscf00000923.1.g00001.1 FANhyb_rscf00000923.1.g00002.1 FANhyb_rscf00000923.1.g00003.1
FANhyb_rscf00000926.1.g00003.1 FANhyb_rscf00000926.1.g00004.1 FANhyb_rscf00000928.1.g00005.1 FANhyb_rscf00000929.1.g00001.1 FANhyb_rscf00000931.1.g00002.1 FANhyb_rscf00000932.1.g00003.1 FANhyb_rscf00000932.1.g00004.1 FANhyb_rscf00000934.1.g00003.1 FANhyb_rscf00000938.1.g00006.1 FANhyb_rscf00000948.1.g00003.1 FANhyb_rscf00000950.1.g00001.1 FANhyb_rscf00000958.1.g00001.1 FANhyb_rscf00000958.1.g00002.1 FANhyb_rscf00000959.1.g00001.1 FANhyb_rscf00000964.1.g00001.1 FANhyb_rscf00000965.1.g00002.1 FANhyb_rscf00000967.1.g00001.1 FANhyb_rscf00000968.1.g00002.1 FANhyb_rscf00000969.1.g00002.1 FANhyb_rscf00000977.1.g00005.1 FANhyb_rscf00000978.1.g00004.1 FANhyb_rscf00000981.1.g00002.1 FANhyb_rscf00000981.1.g00003.1 FANhyb_rscf00000981.1.g00004.1 FANhyb_rscf00000982.1.g00002.1
FANhyb_rscf00000987.1.g00001.1 FANhyb_rscf00000987.1.g00002.1 FANhyb_rscf00000990.1.g00004.1 FANhyb_rscf00000994.1.g00002.1 FANhyb_rscf00000996.1.g00003.1 FANhyb_rscf00000997.1.g00006.1 FANhyb_rscf00001003.1.g00002.1 FANhyb_rscf00001003.1.g00003.1 FANhyb_rscf00001003.1.g00004.1 FANhyb_rscf00001004.1.g00004.1 FANhyb_rscf00001011.1.g00004.1 FANhyb_rscf00001018.1.g00001.1 FANhyb_rscf00001024.1.g00002.1 FANhyb_rscf00001024.1.g00003.1 FANhyb_rscf00001036.1.g00002.1 FANhyb_rscf00001036.1.g00003.1 FANhyb_rscf00001037.1.g00001.1 FANhyb_rscf00001043.1.g00002.1 FANhyb_rscf00001044.1.g00001.1 FANhyb_rscf00001046.1.g00003.1 FANhyb_rscf00001047.1.g00001.1 FANhyb_rscf00001053.1.g00001.1 FANhyb_rscf00001053.1.g00005.1 FANhyb_rscf00001053.1.g00006.1 FANhyb_rscf00001053.1.g00007.1
FANhyb_rscf00001057.1.g00003.1 FANhyb_rscf00001061.1.g00005.1 FANhyb_rscf00001065.1.g00006.1 FANhyb_rscf00001069.1.g00003.1 FANhyb_rscf00001069.1.g00005.1 FANhyb_rscf00001070.1.g00001.1 FANhyb_rscf00001071.1.g00003.1 FANhyb_rscf00001077.1.g00001.1 FANhyb_rscf00001077.1.g00004.1 FANhyb_rscf00001088.1.g00002.1 FANhyb_rscf00001088.1.g00004.1 FANhyb_rscf00001100.1.g00003.1 FANhyb_rscf00001111.1.g00002.1 FANhyb_rscf00001120.1.g00001.1 FANhyb_rscf00001127.1.g00004.1 FANhyb_rscf00001128.1.g00002.1 FANhyb_rscf00001128.1.g00003.1 FANhyb_rscf00001133.1.g00005.1 FANhyb_rscf00001135.1.g00002.1 FANhyb_rscf00001137.1.g00003.1 FANhyb_rscf00001138.1.g00003.1 FANhyb_rscf00001143.1.g00001.1 FANhyb_rscf00001145.1.g00004.1 FANhyb_rscf00001155.1.g00002.1 FANhyb_rscf00001156.1.g00003.1
FANhyb_rscf00001161.1.g00003.1 FANhyb_rscf00001165.1.g00002.1 FANhyb_rscf00001166.1.g00002.1 FANhyb_rscf00001173.1.g00003.1 FANhyb_rscf00001173.1.g00004.1 FANhyb_rscf00001173.1.g00005.1 FANhyb_rscf00001186.1.g00004.1 FANhyb_rscf00001187.1.g00006.1 FANhyb_rscf00001191.1.g00003.1 FANhyb_rscf00001192.1.g00001.1 FANhyb_rscf00001193.1.g00004.1 FANhyb_rscf00001194.1.g00001.1 FANhyb_rscf00001195.1.g00001.1 FANhyb_rscf00001196.1.g00002.1 FANhyb_rscf00001202.1.g00002.1 FANhyb_rscf00001215.1.g00002.1 FANhyb_rscf00001219.1.g00003.1 FANhyb_rscf00001219.1.g00008.1 FANhyb_rscf00001246.1.g00002.1 FANhyb_rscf00001246.1.g00003.1 FANhyb_rscf00001248.1.g00002.1 FANhyb_rscf00001255.1.g00003.1 FANhyb_rscf00001267.1.g00001.1 FANhyb_rscf00001267.1.g00002.1 FANhyb_rscf00001273.1.g00002.1
FANhyb_rscf00001276.1.g00004.1 FANhyb_rscf00001286.1.g00001.1 FANhyb_rscf00001287.1.g00001.1 FANhyb_rscf00001297.1.g00001.1 FANhyb_rscf00001303.1.g00001.1 FANhyb_rscf00001304.1.g00006.1 FANhyb_rscf00001306.1.g00001.1 FANhyb_rscf00001309.1.g00001.1 FANhyb_rscf00001310.1.g00002.1 FANhyb_rscf00001310.1.g00004.1 FANhyb_rscf00001316.1.g00001.1 FANhyb_rscf00001322.1.g00002.1 FANhyb_rscf00001333.1.g00002.1 FANhyb_rscf00001335.1.g00003.1 FANhyb_rscf00001337.1.g00004.1 FANhyb_rscf00001337.1.g00005.1 FANhyb_rscf00001337.1.g00006.1 FANhyb_rscf00001346.1.g00001.1 FANhyb_rscf00001351.1.g00001.1 FANhyb_rscf00001353.1.g00002.1 FANhyb_rscf00001365.1.g00003.1 FANhyb_rscf00001376.1.g00001.1 FANhyb_rscf00001377.1.g00002.1 FANhyb_rscf00001380.1.g00003.1 FANhyb_rscf00001389.1.g00003.1
FANhyb_rscf00001418.1.g00001.1 FANhyb_rscf00001419.1.g00003.1 FANhyb_rscf00001420.1.g00002.1 FANhyb_rscf00001422.1.g00001.1 FANhyb_rscf00001426.1.g00004.1 FANhyb_rscf00001432.1.g00001.1 FANhyb_rscf00001436.1.g00003.1 FANhyb_rscf00001441.1.g00001.1 FANhyb_rscf00001441.1.g00002.1 FANhyb_rscf00001448.1.g00005.1 FANhyb_rscf00001449.1.g00002.1 FANhyb_rscf00001449.1.g00003.1 FANhyb_rscf00001455.1.g00003.1 FANhyb_rscf00001455.1.g00004.1 FANhyb_rscf00001458.1.g00002.1 FANhyb_rscf00001472.1.g00004.1 FANhyb_rscf00001481.1.g00002.1 FANhyb_rscf00001482.1.g00003.1 FANhyb_rscf00001482.1.g00004.1 FANhyb_rscf00001483.1.g00002.1 FANhyb_rscf00001485.1.g00003.1 FANhyb_rscf00001491.1.g00002.1 FANhyb_rscf00001492.1.g00001.1 FANhyb_rscf00001509.1.g00003.1 FANhyb_rscf00001509.1.g00004.1
FANhyb_rscf00001517.1.g00001.1 FANhyb_rscf00001524.1.g00002.1 FANhyb_rscf00001536.1.g00002.1 FANhyb_rscf00001536.1.g00003.1 FANhyb_rscf00001546.1.g00003.1 FANhyb_rscf00001546.1.g00004.1 FANhyb_rscf00001569.1.g00002.1 FANhyb_rscf00001586.1.g00003.1 FANhyb_rscf00001602.1.g00003.1 FANhyb_rscf00001603.1.g00002.1 FANhyb_rscf00001605.1.g00002.1 FANhyb_rscf00001609.1.g00004.1 FANhyb_rscf00001612.1.g00005.1 FANhyb_rscf00001620.1.g00004.1 FANhyb_rscf00001623.1.g00003.1 FANhyb_rscf00001626.1.g00004.1 FANhyb_rscf00001632.1.g00004.1 FANhyb_rscf00001644.1.g00002.1 FANhyb_rscf00001662.1.g00001.1 FANhyb_rscf00001673.1.g00001.1 FANhyb_rscf00001696.1.g00001.1 FANhyb_rscf00001705.1.g00002.1 FANhyb_rscf00001737.1.g00004.1 FANhyb_rscf00001740.1.g00001.1 FANhyb_rscf00001743.1.g00002.1
FANhyb_rscf00001744.1.g00003.1 FANhyb_rscf00001782.1.g00003.1 FANhyb_rscf00001783.1.g00001.1 FANhyb_rscf00001797.1.g00001.1 FANhyb_rscf00001822.1.g00002.1 FANhyb_rscf00001822.1.g00003.1 FANhyb_rscf00001824.1.g00002.1 FANhyb_rscf00001827.1.g00002.1 FANhyb_rscf00001846.1.g00002.1 FANhyb_rscf00001849.1.g00002.1 FANhyb_rscf00001854.1.g00001.1 FANhyb_rscf00001862.1.g00001.1 FANhyb_rscf00001883.1.g00001.1 FANhyb_rscf00001888.1.g00001.1 FANhyb_rscf00001904.1.g00001.1 FANhyb_rscf00001915.1.g00001.1 FANhyb_rscf00001930.1.g00001.1 FANhyb_rscf00001933.1.g00002.1 FANhyb_rscf00001950.1.g00001.1 FANhyb_rscf00001960.1.g00003.1 FANhyb_rscf00001966.1.g00002.1 FANhyb_rscf00001966.1.g00003.1 FANhyb_rscf00001970.1.g00001.1 FANhyb_rscf00001985.1.g00001.1 FANhyb_rscf00002010.1.g00002.1
FANhyb_rscf00002019.1.g00001.1 FANhyb_rscf00002024.1.g00001.1 FANhyb_rscf00002029.1.g00002.1 FANhyb_rscf00002076.1.g00002.1 FANhyb_rscf00002083.1.g00002.1 FANhyb_rscf00002085.1.g00001.1 FANhyb_rscf00002090.1.g00002.1 FANhyb_rscf00002098.1.g00003.1 FANhyb_rscf00002105.1.g00001.1 FANhyb_rscf00002110.1.g00001.1 FANhyb_rscf00002111.1.g00001.1 FANhyb_rscf00002143.1.g00002.1 FANhyb_rscf00002144.1.g00002.1 FANhyb_rscf00002200.1.g00001.1 FANhyb_rscf00002230.1.g00001.1 FANhyb_rscf00002246.1.g00001.1 FANhyb_rscf00002271.1.g00002.1 FANhyb_rscf00002272.1.g00001.1 FANhyb_rscf00002290.1.g00001.1 FANhyb_rscf00002295.1.g00001.1 FANhyb_rscf00002297.1.g00001.1 FANhyb_rscf00002316.1.g00001.1 FANhyb_rscf00002316.1.g00002.1 FANhyb_rscf00002317.1.g00001.1 FANhyb_rscf00002361.1.g00001.1
FANhyb_rscf00002366.1.g00002.1 FANhyb_rscf00002379.1.g00001.1 FANhyb_rscf00002382.1.g00001.1 FANhyb_rscf00002395.1.g00002.1 FANhyb_rscf00002413.1.g00001.1 FANhyb_rscf00002422.1.g00002.1 FANhyb_rscf00002425.1.g00002.1 FANhyb_rscf00002461.1.g00001.1 FANhyb_rscf00002468.1.g00001.1 FANhyb_rscf00002481.1.g00001.1 FANhyb_rscf00002502.1.g00002.1 FANhyb_rscf00002536.1.g00002.1 FANhyb_rscf00002552.1.g00003.1 FANhyb_rscf00002560.1.g00001.1 FANhyb_rscf00002564.1.g00001.1 FANhyb_rscf00002575.1.g00001.1 FANhyb_rscf00002601.1.g00001.1 FANhyb_rscf00002606.1.g00001.1 FANhyb_rscf00002614.1.g00002.1 FANhyb_rscf00002643.1.g00003.1 FANhyb_rscf00002652.1.g00002.1 FANhyb_rscf00002712.1.g00003.1 FANhyb_rscf00002718.1.g00001.1 FANhyb_rscf00002722.1.g00001.1 FANhyb_rscf00002732.1.g00001.1
FANhyb_rscf00002741.1.g00001.1 FANhyb_rscf00002741.1.g00002.1 FANhyb_rscf00002764.1.g00001.1 FANhyb_rscf00002786.1.g00001.1 FANhyb_rscf00002790.1.g00001.1 FANhyb_rscf00002795.1.g00001.1 FANhyb_rscf00002800.1.g00001.1 FANhyb_rscf00002829.1.g00001.1 FANhyb_rscf00002829.1.g00002.1 FANhyb_rscf00002845.1.g00001.1 FANhyb_rscf00002849.1.g00001.1 FANhyb_rscf00002850.1.g00002.1 FANhyb_rscf00002860.1.g00001.1 FANhyb_rscf00002862.1.g00001.1 FANhyb_rscf00002874.1.g00001.1 FANhyb_rscf00002894.1.g00002.1 FANhyb_rscf00002894.1.g00003.1 FANhyb_rscf00002899.1.g00002.1 FANhyb_rscf00002901.1.g00001.1 FANhyb_rscf00002905.1.g00001.1 FANhyb_rscf00002921.1.g00001.1 FANhyb_rscf00002949.1.g00002.1 FANhyb_rscf00002974.1.g00001.1 FANhyb_rscf00003029.1.g00001.1 FANhyb_rscf00003033.1.g00001.1
FANhyb_rscf00003034.1.g00001.1 FANhyb_rscf00003072.1.g00001.1 FANhyb_rscf00003116.1.g00001.1 FANhyb_rscf00003117.1.g00001.1 FANhyb_rscf00003149.1.g00001.1 FANhyb_rscf00003153.1.g00002.1 FANhyb_rscf00003165.1.g00001.1 FANhyb_rscf00003165.1.g00002.1 FANhyb_rscf00003172.1.g00003.1 FANhyb_rscf00003188.1.g00001.1 FANhyb_rscf00003191.1.g00001.1 FANhyb_rscf00003192.1.g00001.1 FANhyb_rscf00003214.1.g00001.1 FANhyb_rscf00003240.1.g00001.1 FANhyb_rscf00003295.1.g00002.1 FANhyb_rscf00003299.1.g00001.1 FANhyb_rscf00003299.1.g00002.1 FANhyb_rscf00003306.1.g00001.1 FANhyb_rscf00003336.1.g00001.1 FANhyb_rscf00003357.1.g00001.1 FANhyb_rscf00003358.1.g00001.1 FANhyb_rscf00003378.1.g00001.1 FANhyb_rscf00003397.1.g00001.1 FANhyb_rscf00003406.1.g00001.1 FANhyb_rscf00003440.1.g00001.1
FANhyb_rscf00003460.1.g00001.1 FANhyb_rscf00003462.1.g00001.1 FANhyb_rscf00003462.1.g00002.1 FANhyb_rscf00003495.1.g00002.1 FANhyb_rscf00003507.1.g00001.1 FANhyb_rscf00003538.1.g00001.1 FANhyb_rscf00003567.1.g00001.1 FANhyb_rscf00003611.1.g00002.1 FANhyb_rscf00003625.1.g00001.1 FANhyb_rscf00003704.1.g00001.1 FANhyb_rscf00003705.1.g00002.1 FANhyb_rscf00003707.1.g00001.1 FANhyb_rscf00003723.1.g00001.1 FANhyb_rscf00003759.1.g00001.1 FANhyb_rscf00003760.1.g00001.1 FANhyb_rscf00003766.1.g00001.1 FANhyb_rscf00003776.1.g00001.1 FANhyb_rscf00003791.1.g00001.1 FANhyb_rscf00003807.1.g00001.1 FANhyb_rscf00003842.1.g00001.1 FANhyb_rscf00003867.1.g00001.1 FANhyb_rscf00003872.1.g00002.1 FANhyb_rscf00003889.1.g00001.1 FANhyb_rscf00003895.1.g00001.1 FANhyb_rscf00003940.1.g00001.1
FANhyb_rscf00003943.1.g00001.1 FANhyb_rscf00003992.1.g00001.1 FANhyb_rscf00003999.1.g00001.1 FANhyb_rscf00004004.1.g00002.1 FANhyb_rscf00004022.1.g00001.1 FANhyb_rscf00004022.1.g00002.1 FANhyb_rscf00004155.1.g00001.1 FANhyb_rscf00004157.1.g00001.1 FANhyb_rscf00004173.1.g00001.1 FANhyb_rscf00004193.1.g00002.1 FANhyb_rscf00004204.1.g00001.1 FANhyb_rscf00004208.1.g00001.1 FANhyb_rscf00004225.1.g00001.1 FANhyb_rscf00004228.1.g00001.1 FANhyb_rscf00004228.1.g00002.1 FANhyb_rscf00004229.1.g00001.1 FANhyb_rscf00004310.1.g00001.1 FANhyb_rscf00004319.1.g00001.1 FANhyb_rscf00004324.1.g00001.1 FANhyb_rscf00004334.1.g00001.1 FANhyb_rscf00004396.1.g00001.1 FANhyb_rscf00004422.1.g00001.1 FANhyb_rscf00004427.1.g00001.1 FANhyb_rscf00004434.1.g00001.1 FANhyb_rscf00004476.1.g00001.1
FANhyb_rscf00004476.1.g00002.1 FANhyb_rscf00004491.1.g00001.1 FANhyb_rscf00004508.1.g00001.1 FANhyb_rscf00004557.1.g00001.1 FANhyb_rscf00004566.1.g00001.1 FANhyb_rscf00004593.1.g00001.1 FANhyb_rscf00004612.1.g00001.1 FANhyb_rscf00004655.1.g00001.1 FANhyb_rscf00004707.1.g00001.1 FANhyb_rscf00004736.1.g00001.1 FANhyb_rscf00004757.1.g00002.1 FANhyb_rscf00004771.1.g00001.1 FANhyb_rscf00004835.1.g00001.1 FANhyb_rscf00004844.1.g00001.1 FANhyb_rscf00004848.1.g00001.1 FANhyb_rscf00004909.1.g00001.1 FANhyb_rscf00004920.1.g00001.1 FANhyb_rscf00004944.1.g00001.1 FANhyb_rscf00004949.1.g00001.1 FANhyb_rscf00004977.1.g00001.1 FANhyb_rscf00005015.1.g00001.1 FANhyb_rscf00005023.1.g00001.1 FANhyb_rscf00005030.1.g00001.1 FANhyb_rscf00005071.1.g00001.1 FANhyb_rscf00005071.1.g00002.1
FANhyb_rscf00005085.1.g00001.1 FANhyb_rscf00005094.1.g00001.1 FANhyb_rscf00005102.1.g00001.1 FANhyb_rscf00005130.1.g00001.1 FANhyb_rscf00005163.1.g00001.1 FANhyb_rscf00005168.1.g00001.1 FANhyb_rscf00005200.1.g00001.1 FANhyb_rscf00005230.1.g00002.1 FANhyb_rscf00005249.1.g00001.1 FANhyb_rscf00005258.1.g00001.1 FANhyb_rscf00005276.1.g00001.1 FANhyb_rscf00005277.1.g00001.1 FANhyb_rscf00005286.1.g00001.1 FANhyb_rscf00005300.1.g00001.1 FANhyb_rscf00005309.1.g00001.1 FANhyb_rscf00005311.1.g00001.1 FANhyb_rscf00005334.1.g00001.1 FANhyb_rscf00005346.1.g00001.1 FANhyb_rscf00005357.1.g00001.1 FANhyb_rscf00005369.1.g00002.1 FANhyb_rscf00005399.1.g00001.1 FANhyb_rscf00005402.1.g00001.1 FANhyb_rscf00005433.1.g00001.1 FANhyb_rscf00005454.1.g00002.1 FANhyb_rscf00005475.1.g00001.1
FANhyb_rscf00005480.1.g00001.1 FANhyb_rscf00005485.1.g00001.1 FANhyb_rscf00005494.1.g00002.1 FANhyb_rscf00005532.1.g00001.1 FANhyb_rscf00005567.1.g00001.1 FANhyb_rscf00005576.1.g00002.1 FANhyb_rscf00005584.1.g00001.1 FANhyb_rscf00005595.1.g00001.1 FANhyb_rscf00005599.1.g00001.1 FANhyb_rscf00005676.1.g00001.1 FANhyb_rscf00005714.1.g00001.1 FANhyb_rscf00005717.1.g00001.1 FANhyb_rscf00005721.1.g00001.1 FANhyb_rscf00005745.1.g00002.1 FANhyb_rscf00005760.1.g00001.1 FANhyb_rscf00005908.1.g00001.1 FANhyb_rscf00005921.1.g00001.1 FANhyb_rscf00005922.1.g00001.1 FANhyb_rscf00005947.1.g00001.1 FANhyb_rscf00005949.1.g00001.1 FANhyb_rscf00006000.1.g00001.1 FANhyb_rscf00006048.1.g00001.1 FANhyb_rscf00006081.1.g00001.1 FANhyb_rscf00006106.1.g00001.1 FANhyb_rscf00006124.1.g00001.1
FANhyb_rscf00006193.1.g00001.1 FANhyb_rscf00006208.1.g00001.1 FANhyb_rscf00006212.1.g00001.1 FANhyb_rscf00006225.1.g00001.1 FANhyb_rscf00006252.1.g00001.1 FANhyb_rscf00006264.1.g00001.1 FANhyb_rscf00006268.1.g00001.1 FANhyb_rscf00006272.1.g00001.1 FANhyb_rscf00006277.1.g00002.1 FANhyb_rscf00006284.1.g00001.1 FANhyb_rscf00006323.1.g00001.1 FANhyb_rscf00006330.1.g00001.1 FANhyb_rscf00006373.1.g00001.1 FANhyb_rscf00006455.1.g00001.1 FANhyb_rscf00006472.1.g00001.1 FANhyb_rscf00006560.1.g00001.1 FANhyb_rscf00006614.1.g00001.1 FANhyb_rscf00006618.1.g00001.1 FANhyb_rscf00006619.1.g00001.1 FANhyb_rscf00006643.1.g00001.1 FANhyb_rscf00006643.1.g00002.1 FANhyb_rscf00006660.1.g00001.1 FANhyb_rscf00006672.1.g00001.1 FANhyb_rscf00006677.1.g00001.1 FANhyb_rscf00006697.1.g00001.1
FANhyb_rscf00006750.1.g00001.1 FANhyb_rscf00006753.1.g00001.1 FANhyb_rscf00006753.1.g00002.1 FANhyb_rscf00006777.1.g00001.1 FANhyb_rscf00006786.1.g00001.1 FANhyb_rscf00006786.1.g00002.1 FANhyb_rscf00006814.1.g00002.1 FANhyb_rscf00006832.1.g00001.1 FANhyb_rscf00006864.1.g00001.1 FANhyb_rscf00006904.1.g00001.1 FANhyb_rscf00006938.1.g00002.1 FANhyb_rscf00006990.1.g00001.1 FANhyb_rscf00007012.1.g00001.1 FANhyb_rscf00007073.1.g00001.1 FANhyb_rscf00007076.1.g00001.1 FANhyb_rscf00007098.1.g00001.1 FANhyb_rscf00007104.1.g00001.1 FANhyb_rscf00007157.1.g00001.1 FANhyb_rscf00007191.1.g00001.1 FANhyb_rscf00007196.1.g00001.1 FANhyb_rscf00007221.1.g00002.1 FANhyb_rscf00007279.1.g00001.1 FANhyb_rscf00007306.1.g00001.1 FANhyb_rscf00007329.1.g00001.1 FANhyb_rscf00007390.1.g00001.1
FANhyb_rscf00007397.1.g00001.1 FANhyb_rscf00007460.1.g00001.1 FANhyb_rscf00007482.1.g00001.1 FANhyb_rscf00007487.1.g00001.1 FANhyb_rscf00007515.1.g00001.1 FANhyb_rscf00007521.1.g00001.1 FANhyb_rscf00007525.1.g00001.1 FANhyb_rscf00007557.1.g00001.1 FANhyb_rscf00007585.1.g00001.1 FANhyb_rscf00007608.1.g00001.1
